Organism: Pyrus ussuriensis x Pyrus communis. Proteins placed by automatic annotation (unreviewed entries).

Sub-pathway: 5-amino-6-(D-ribitylamino)uracil from GTP
Step 1 of 4: GTP cyclohydrolase II (EC 3.5.4.25). Genes: D8674_000399 (A0A5N5F320), D8674_013371 (A0A5N5GV01)
  GTP + 4 H2O = 2,5-diamino-6-hydroxy-4-(5-phosphoribosylamino)-pyrimidine + formate + 2 phosphate + 3 H(+) [RHEA:23704]
Step 3 of 4: 5-amino-6-(5-phosphoribosylamino)uracil reductase (EC 1.1.1.193). Genes: D8674_023461 (A0A5N5H081), D8674_007511 (A0A5N5HV19)
  5-amino-6-(5-phospho-D-ribitylamino)uracil + NADP(+) = 5-amino-6-(5-phospho-D-ribosylamino)uracil + NADPH + H(+) [RHEA:17845]
  5-amino-6-(5-phospho-D-ribosylamino)uracil + H2O = 5,6-diaminouracil + D-ribose 5-phosphate [RHEA:55020]
  2,5-diamino-6-hydroxy-4-(5-phosphoribosylamino)-pyrimidine + H2O = 2,5,6-triamino-4-hydroxypyrimidine + D-ribose 5-phosphate [RHEA:23436]

Sub-pathway: riboflavin from 2-hydroxy-3-oxobutyl phosphate and 5-amino-6-(D-ribitylamino)uracil
Step 1 of 2: 6,7-dimethyl-8-ribityllumazine synthase (EC 2.5.1.78). Genes: D8674_041334 (A0A5N5GZC6)
  (2S)-2-hydroxy-3-oxobutyl phosphate + 5-amino-6-(D-ribitylamino)uracil = 6,7-dimethyl-8-(1-D-ribityl)lumazine + phosphate + 2 H2O + H(+) [RHEA:26152]

Not placed at a step:
Other members. Genes: D8674_020566 (A0A5N5HH33)

Pathway: riboflavin biosynthesis (cofactor biosynthesis) in Pyrus ussuriensis x Pyrus communis.
